A KEGG organism pathway
Organism: Halyomorpha halys (brown marmorated stink bug) (Eukaryotes > Animals > Insects > other Insecta)
The steps and any description are KEGG's general ones. This genome's genes are matched to them by orthology.

Genes:
  Prosalpha6 (106679005): 20S proteasome subunit alpha 6 [K02725; EC 3.4.25.1]
  Prosalpha2 (106680159): 20S proteasome subunit alpha 2 [K02726; EC 3.4.25.1]
  Prosalpha7 (106678946): 20S proteasome subunit alpha 7 [K02727; EC 3.4.25.1]
  Prosalpha3 (106692763): 20S proteasome subunit alpha 3 [K02728; EC 3.4.25.1]
  Prosalpha5 (106679508): 20S proteasome subunit alpha 5 [K02729; EC 3.4.25.1]
  106680365: 20S proteasome subunit alpha 1 [K02730; EC 3.4.25.1]
  Prosbeta6 (106679709): 20S proteasome subunit beta 6 [K02732; EC 3.4.25.1]
  106685727: 20S proteasome subunit beta 4 [K02734; EC 3.4.25.1]
  Prosbeta3 (106692505): 20S proteasome subunit beta 3 [K02735; EC 3.4.25.1]
  Prosbeta7 (106680518): 20S proteasome subunit beta 7 [K02736; EC 3.4.25.1]
  106692089: proteasome subunit beta type-5 [K02737; EC 3.4.25.1]
  Prosbeta1 (106684936): 20S proteasome subunit beta 1 [K02738; EC 3.4.25.1]
  Prosbeta2 (106690015): 20S proteasome subunit beta 2 [K02739; EC 3.4.25.1]
  Rpn1 (106678307): 26S proteasome regulatory subunit N1 [K03028]
  Rpn10 (106680599): 26S proteasome regulatory subunit N10 [K03029]
  Rpn11 (106692021): 26S proteasome regulatory subunit N11 [K03030]
  Rpn12 (106686630): 26S proteasome regulatory subunit N12 [K03031]
  Rpn2 (106682881): 26S proteasome regulatory subunit N2 [K03032]
  106678172: 26S proteasome regulatory subunit N3 [K03033]
  Rpn3 (106683639): 26S proteasome regulatory subunit N3 [K03033]
  Rpn5 (106686079): 26S proteasome regulatory subunit N5 [K03035]
  Rpn6 (106685739): 26S proteasome regulatory subunit N6 [K03036]
  Rpn7 (106682403): 26S proteasome regulatory subunit N7 [K03037]
  Rpn8 (106684462): 26S proteasome regulatory subunit N8 [K03038]
  Rpn9 (106693025): 26S proteasome regulatory subunit N9 [K03039]
  Rpt1 (106685812): 26S proteasome regulatory subunit T1 [K03061]
  Rpt2 (106686256): 26S proteasome regulatory subunit T2 [K03062]
  106681276: 26S proteasome regulatory subunit T3 [K03063]
  Rpt4 (106689713): 26S proteasome regulatory subunit T4 [K03064]
  Rpt6 (106679341): 26S proteasome regulatory subunit T6 [K03066]
  Rpn13 (106687989): 26S proteasome regulatory subunit N13 [K06691]
  106689744: 26S proteasome regulatory subunit N4 [K06693]
  REG (106680692): proteasome activator subunit 3 (PA28 gamma) [K06698]
  PI31 (106684906): proteasome inhibitor subunit 1 (PI31) [K06700]
  Pomp (106685768): proteasome maturation protein [K11599]

This pathway is Proteasome - Halyomorpha halys (brown marmorated stink bug).
KEGG pathway hhal03050
Class: Genetic Information Processing > Folding, sorting and degradation
